Pathway: Pantothenate and CoA biosynthesis - Nonomuraea gerenzanensis
KEGG pathway ngn00770
Organism: Nonomuraea gerenzanensis (Prokaryotes > Bacteria > Actinomycetota > Nonomuraea)
Projected from a reference pathway through KEGG orthologs, so not all of it need apply to this organism.
Only part of this genome's gene assignments is listed here.
Class: Metabolism > Metabolism of cofactors and vitamins

Coenzyme A biosynthesis, pantothenate => CoA (module M00120, complete in this genome):
Step 1: Pantothenate => D-4'-Phosphopantothenate. ATP + Pantothenate <=> ADP + D-4'-Phosphopantothenate (R03018, EC 2.7.1.33). Catalysed by type I pantothenate kinase: coaA (LCN96_04935).
Step 2: D-4'-Phosphopantothenate => (R)-4'-Phosphopantothenoyl-L-cysteine. CTP + D-4'-Phosphopantothenate + L-Cysteine <=> CMP + Diphosphate + (R)-4'-Phosphopantothenoyl-L-cysteine (R04231, EC 6.3.2.5). Catalysed by phosphopantothenoylcysteine decarboxylase / phosphopantothenate---cysteine ligase: coaBC (LCN96_18155).
Step 3: (R)-4'-Phosphopantothenoyl-L-cysteine => Pantetheine 4'-phosphate. (R)-4'-Phosphopantothenoyl-L-cysteine <=> Pantetheine 4'-phosphate + CO2 (R03269, EC 4.1.1.36). Catalysed by phosphopantothenoylcysteine decarboxylase / phosphopantothenate---cysteine ligase: coaBC.
Step 4: Pantetheine 4'-phosphate <=> Dephospho-CoA. ATP + Pantetheine 4'-phosphate <=> Diphosphate + Dephospho-CoA (R03035, EC 2.7.7.3). Catalysed by pantetheine-phosphate adenylyltransferase: coaD (LCN96_47575).
Step 5: Dephospho-CoA => CoA. ATP + Dephospho-CoA <=> ADP + CoA (R00130, EC 2.7.1.24). Catalysed by dephospho-CoA kinase: coaE (LCN96_18880).

Pantothenate biosynthesis, valine/L-aspartate => pantothenate (module M00119, partly present):
Step 1: L-Valine <=> 3-Methyl-2-oxobutanoic acid. L-Valine + 2-Oxoglutarate <=> 3-Methyl-2-oxobutanoic acid + L-Glutamate (R01214, EC 2.6.1.42). Catalysed by branched-chain amino acid aminotransferase: LCN96_23470, LCN96_36995, LCN96_37745, LCN96_47815, LCN96_51535.
Step 2: 3-Methyl-2-oxobutanoic acid => 2-Dehydropantoate. 5,10-Methylenetetrahydrofolate + 3-Methyl-2-oxobutanoic acid + H2O <=> Tetrahydrofolate + 2-Dehydropantoate (R01226, EC 2.1.2.11). Catalysed by 3-methyl-2-oxobutanoate hydroxymethyltransferase: panB (LCN96_16420).
Step 3: 2-Dehydropantoate <=> (R)-Pantoate. Reaction R02472.
Step 4: New starting compound: L-Aspartate => beta-Alanine. Reaction R00489.
Step 5: (R)-Pantoate + beta-Alanine => Pantothenate. ATP + (R)-Pantoate + beta-Alanine <=> AMP + Diphosphate + Pantothenate (R02473, EC 6.3.2.1). Catalysed by pantoate--beta-alanine ligase: panC (LCN96_55005).

Further reactions:
3-Aminopropanal => beta-Alanine. 3-Aminopropanal + NAD+ + H2O <=> beta-Alanine + NADH + H+ (R00904, EC 1.2.1.3). Catalysed by aldehyde dehydrogenase (NAD+): LCN96_03135, LCN96_27025, LCN96_33455, LCN96_43835, LCN96_47415.
CoA + Apo-[acyl-carrier protein] => Acyl-carrier protein + Adenosine 3',5'-bisphosphate. CoA + Apo-[acyl-carrier protein] <=> Adenosine 3',5'-bisphosphate + Acyl-carrier protein (R01625, EC 2.7.8.-). Catalysed by 4'-phosphopantetheinyl transferase: LCN96_25395, LCN96_26845.
Pyruvate => (S)-2-Acetolactate. (S)-2-Acetolactate + CO2 <=> 2 Pyruvate (R00226, EC 2.2.1.6). Catalysed by acetolactate synthase I/II/III large subunit: LCN96_34230; acetolactate synthase I/III small subunit: ilvN (LCN96_47950).
(S)-2-Acetolactate => (R)-2,3-Dihydroxy-3-methylbutanoate. (R)-2,3-Dihydroxy-3-methylbutanoate + NADP+ <=> (S)-2-Acetolactate + NADPH + H+ (R04439, EC 1.1.1.86). Catalysed by ketol-acid reductoisomerase: ilvC (LCN96_47945).
(R)-2,3-Dihydroxy-3-methylbutanoate => 3-Methyl-2-oxobutanoic acid. (R)-2,3-Dihydroxy-3-methylbutanoate <=> 3-Methyl-2-oxobutanoic acid + H2O (R04441, EC 4.2.1.9). Catalysed by dihydroxy-acid dehydratase: ilvD (LCN96_28310), ilvD (LCN96_43875), ilvD (LCN96_46355).
Pantetheine => Pantetheine 4'-phosphate. ATP + Pantetheine <=> ADP + Pantetheine 4'-phosphate (R02971, EC 2.7.1.33). Catalysed by type I pantothenate kinase: coaA.
N-((R)-Pantothenoyl)-L-cysteine => (R)-4'-Phosphopantothenoyl-L-cysteine. ATP + N-((R)-Pantothenoyl)-L-cysteine <=> ADP + (R)-4'-Phosphopantothenoyl-L-cysteine (R04391, EC 2.7.1.33). Catalysed by type I pantothenate kinase: coaA.

Modules complete in this genome:
Valine/isoleucine biosynthesis, pyruvate => valine / 2-oxobutanoate => isoleucine (M00019)
Coenzyme A biosynthesis, pantothenate => CoA (M00120)
